Organism: Serpentinimonas raichei A1, genome GCF_000828895.1 (Betaproteobacteria); 12 of 12 orthologous groups of one pathway present.

- ArgA, N-acetylglutamate synthase (COG1246; EC 2.3.1.1): SRAA_RS02005 (WP_045533105.1, 449 aa)
- ArgJ, Glutamate N-acetyltransferase (ornithine transacetylase) (COG1364; EC 2.3.1.1;EC 2.3.1.35): SRAA_RS00580 (WP_045530305.1, 409 aa)
- ArgB, N-acetylglutamate kinase (COG0548; EC 2.7.2.8): SRAA_RS02005 (WP_045533105.1, 449 aa), SRAA_RS09540 (WP_045533660.1, 300 aa)
- ArgC, N-acetyl-gamma-glutamylphosphate reductase (COG0002; EC 1.2.1.38): SRAA_RS09180 (WP_045532292.1, 306 aa)
- ArgD, Acetylornithine aminotransferase (COG0160; EC 2.6.1.11): SRAA_RS06855 (WP_045531665.1, 450 aa)
- ArgD, Acetylornithine aminotransferase (COG4992; EC 2.6.1.11;EC 2.6.1.17): SRAA_RS08045 (WP_045531981.1, 403 aa)
- ArgE, Acetylornithine deacetylase (COG0624; EC 3.5.1.16): SRAA_RS03065 (WP_045530892.1, 400 aa)
- CarA, Carbamoylphosphate synthase small subunit (COG0505; EC 6.3.5.5): SRAA_RS03665 (WP_144318692.1, 390 aa)
- CarB, Carbamoylphosphate synthase large subunit (COG0458; EC 6.3.5.5): SRAA_RS03670 (WP_045531070.1, 1097 aa)
- ArgF, Ornithine carbamoyltransferase (COG0078; EC 2.1.3.3): SRAA_RS08050 (WP_045531983.1, 320 aa)
- ArgG, Argininosuccinate synthase (COG0137; EC 6.3.4.5): SRAA_RS07425 (WP_045531823.1, 442 aa)
- ArgH, Argininosuccinate lyase (COG0165; EC 4.3.2.1): SRAA_RS09645 (WP_045532376.1, 494 aa)

Pathway or system: Arginine biosynthesis.
